Guanine degradation in Ramlibacter pinisoli

Class: Purine metabolism. Proteins placed by automatic annotation (unreviewed entries).

Sub-pathway: xanthine from guanine
Step 1 of 1: guanine deaminase (EC 3.5.4.3). Genes: guaD (GON04_23605, A0A6N8J0W5)
  guanine + H2O + H(+) = xanthine + NH4(+) [RHEA:14665]
